AGORA2 Propionibacterium propionicum F0230a: Nucleotide interconversion
Organism: Propionibacterium propionicum F0230a
52 reactions and 29 genes.
Reactions are grouped by the subsystem they have in other AGORA2 strains.

1. 2,3-Cyclic UMP 3-nucleotidohydrolase, EC 3.1.4.16
   2,3-cyclic UMP(1-) + Water -> 3-UMP(2-) + proton  (cytoplasm)
   Genes: g.27741.CDS.2559
   MetaNetX MNXR34

2. 2,3-Cyclic CMP 3-nucleotidohydrolase, EC 3.1.4.16
   2,3-Cyclic CMP + Water -> 3-cmp + proton  (cytoplasm)
   Genes: g.27741.CDS.2559
   MetaNetX MNXR35

3. 2,3-Cyclic AMP 3-nucleotidohydrolase, EC 3.1.4.16
   2,3-Cyclic AMP + Water -> 3-AMP(2-) + proton  (cytoplasm)
   Genes: g.27741.CDS.2559
   MetaNetX MNXR36

4. 2,3-Cyclic GMP 3-nucleotidohydrolase, EC 3.1.4.16
   2,3-Cyclic GMP + Water -> 3-GMP + proton  (cytoplasm)
   Genes: g.27741.CDS.2559
   MetaNetX MNXR37

5. deoxycytidine kinase, EC 2.7.1.74
   ATP + Deoxycytidine <-> ADP + dCMP + proton  (cytoplasm)

6. Cytidylate Kinase (dCMP), EC 2.7.4.13, 2.7.4.14, 2.7.4.25
   ATP + dCMP <-> ADP + dCDP  (cytoplasm)
   Genes: g.27741.CDS.1900
   Rhea 25097; KEGG R01665; MetaNetX MNXR97053

7. adenylate kinase (dCTP)
   AMP + dCTP <-> ADP + dCDP  (cytoplasm)
   Genes: 767029.3.2172_17.peg

8. Adenylate Kinase, EC 2.7.4.3
   AMP + ATP <-> 2 ADP  (cytoplasm)
   Genes: 767029.3.2172_17.peg
   Rhea 12976; KEGG R00127; MetaNetX MNXR95450

9. adenylate kinase (dTTP)
   AMP + dTTP <-> ADP + dTDP  (cytoplasm)
   Genes: 767029.3.2172_17.peg

10. Adentylate Kinase (GTP), EC 2.7.4.10, 2.7.4.4
   AMP + GTP <-> ADP + GDP  (cytoplasm)
   Genes: 767029.3.2172_17.peg
   MetaNetX MNXR95452

11. adenylate kinase (dGTP)
   AMP + dGTP <-> ADP + dGDP  (cytoplasm)
   Genes: 767029.3.2172_17.peg

12. Deoxyguanylate Kinase (dGMP:ATP), EC 2.7.4.12, 2.7.4.13, 2.7.4.8
   ATP + dGMP <-> ADP + dGDP  (cytoplasm)
   Genes: g.27741.CDS.1043 or g.27741.CDS.1043
   Rhea 12700; KEGG R02090; MetaNetX MNXR97320

13. Adenylate Cyclase, EC 4.6.1.1
   ATP -> 3,5-cyclic AMP(1-) + Diphosphate  (cytoplasm)
   Genes: g.27741.CDS.2689 or g.27741.CDS.2689
   Rhea 15392; KEGG R00089; MetaNetX MNXR95444

14. ADPribose Diphosphatase, EC 3.6.1.13
   ADPribose + Water -> AMP + 2 proton + alpha-D-Ribose 5-phosphate  (cytoplasm)
   Genes: g.27741.CDS.2064
   MetaNetX MNXR95480

15. Adenylosuccinate Synthase, EC 6.3.4.4
   L-aspartate + GTP + IMP -> N6-(1,2-Dicarboxyethyl)-AMP + GDP + 2 proton + hydrogenphosphate  (cytoplasm)
   Genes: 767029.3.468.peg
   Rhea 15756; KEGG R01135; MetaNetX MNXR95495

16. 3, 5-Bisphosphate Nucleotidase, EC 3.1.3.7, 3.1.3.97
   Water + adenosine 3,5-bismonophosphate(4-) -> AMP + hydrogenphosphate  (cytoplasm)
   Rhea 10043; KEGG R00188; MetaNetX MNXR96321

17. ITPcytidine 5-phosphotransferase, EC 2.7.4.14
   Cytidine + ITP(3-) -> CMP + proton + IDP(3-)  (cytoplasm)
   Genes: g.27741.CDS.1900
   MetaNetX MNXR73711

18. Cytidylate Kinase (CMP), EC 2.7.4.14, 2.7.4.25
   ATP + CMP <-> ADP + CDP  (cytoplasm)
   Genes: g.27741.CDS.1900
   Rhea 11603; KEGG R00512; MetaNetX MNXR97047

19. adenylate kinase (CTP)
   AMP + CTP <-> ADP + CDP  (cytoplasm)
   Genes: 767029.3.2172_17.peg

20. dCTP deaminase, EC 3.5.4.13
   dCTP + Water + proton -> dUTP + Ammonium  (cytoplasm)
   Genes: g.27741.CDS.2880
   Rhea 22683; KEGG R02325; MetaNetX MNXR97201

21. adenylate kinase (dUTP)
   AMP + dUTP <-> ADP + dUDP  (cytoplasm)
   Genes: 767029.3.2172_17.peg

22. ATP:dUMP Phosphotransferase, EC 3.2.1.18
   ATP + dUMP <-> ADP + dUDP  (cytoplasm)
   Genes: g.27741.CDS.1830 or g.27741.CDS.1043
   MetaNetX MNXR70065

23. Deoxyuridine Kinase (ATP:Deoxyuridine), EC 2.7.1.145, 2.7.1.21
   ATP + Deoxyuridine -> ADP + dUMP + proton  (cytoplasm)
   Genes: g.27741.CDS.1536
   Rhea 28209; KEGG R02099; MetaNetX MNXR97817

24. Thymidylate Synthase, EC 2.1.1.45
   dUMP + 5,10-Methylenetetrahydrofolate -> 7,8-Dihydrofolate + dTMP  (cytoplasm)
   Genes: 767029.3.954_20.peg
   KEGG R02101; MetaNetX MNXR104889

25. DTMP Kinase, EC 2.7.4.12, 2.7.4.13, 2.7.4.9
   ATP + dTMP -> ADP + dTDP  (cytoplasm)
   Genes: g.27741.CDS.2359 or g.27741.CDS.138
   Rhea 13520; KEGG R02094; MetaNetX MNXR97804

26. Deoxyuridine Phosphorylase, EC 2.4.2.1, 2.4.2.2, 2.4.2.3, 2.4.2.4
   Deoxyuridine + hydrogenphosphate <-> 2-Deoxy-D-ribose 1-phosphate + uracil  (cytoplasm)
   Genes: g.27741.CDS.1672 or g.27741.CDS.2091
   Rhea 22827; KEGG R02484; MetaNetX MNXR97818

27. IMP Dehydrogenase, EC 1.1.1.205
   Water + IMP + Nicotinamide adenine dinucleotide -> proton + Nicotinamide adenine dinucleotide - reduced + Xanthosine 5-phosphate  (cytoplasm)
   Genes: 767029.3.2073_19.peg
   Rhea 11711; KEGG R01130; MetaNetX MNXR100830

28. GMP Synthase, EC 6.3.5.2
   ATP + L-glutamine + Water + Xanthosine 5-phosphate -> AMP + L-glutamate + GMP + 2 proton + Diphosphate  (cytoplasm)
   Genes: 767029.3.2028_17.peg or 767029.3.2087_17.peg or 767029.3.2088_17.peg
   Rhea 11683; KEGG R01231; MetaNetX MNXR100384

29. Guanylate Kinase (GMP:ATP), EC 2.7.4.8
   ATP + GMP <-> ADP + GDP  (cytoplasm)
   Genes: g.27741.CDS.1043 or g.27741.CDS.1043
   Rhea 20783; KEGG R00332; MetaNetX MNXR100144

30. guanylate kinase (GMPdATP), EC 2.7.4.8
   dATP + GMP <-> dADP + GDP  (cytoplasm)
   Genes: g.27741.CDS.1043
   MetaNetX MNXR69139

31. adenylate kinase (dATP)
   AMP + dATP <-> ADP + dADP  (cytoplasm)
   Genes: 767029.3.2172_17.peg

32. ATP:AMP Phosphotransferase Ec:2.7.4.11
   ATP + dAMP(2-) <-> ADP + dADP  (cytoplasm)
   Genes: g.27741.CDS.2714
   MetaNetX MNXR68634

33. 5-Nucleotidase (GMP), EC 3.1.3.5
   GMP + Water -> Guanosine + hydrogenphosphate  (cytoplasm)
   Genes: g.27741.CDS.1346 or g.27741.CDS.682
   Rhea 27717; KEGG R01227; MetaNetX MNXR100381

34. Guanosine Aminohydrolase, EC 3.5.4.15
   Guanosine + Water + proton <-> Ammonium + xanthosine  (cytoplasm)
   Genes: g.27741.CDS.1037
   KEGG R02145; MetaNetX MNXR105466

35. Purine-Nucleoside Phosphorylase (Xanthosine), EC 2.4.2.-, 2.4.2.1
   hydrogenphosphate + xanthosine <-> alpha-D-Ribose 1-phosphate + Xanthine  (cytoplasm)
   Genes: g.27741.CDS.1672 or g.27741.CDS.2091
   Rhea 27641; KEGG R02297; MetaNetX MNXR103349

36. Purine-Nucleoside Phosphorylase (Adenosine), EC 2.4.2.1
   Adenosine + hydrogenphosphate <-> Adenine + alpha-D-Ribose 1-phosphate  (cytoplasm)
   Genes: g.27741.CDS.1672 or g.27741.CDS.2091
   Rhea 27645; KEGG R01561; MetaNetX MNXR103343

37. 5-Nucleotidase (XMP), EC 3.1.3.5
   Water + Xanthosine 5-phosphate -> hydrogenphosphate + xanthosine  (cytoplasm)
   Genes: g.27741.CDS.1346 or g.27741.CDS.682
   Rhea 28533; KEGG R02719; MetaNetX MNXR102029

38. 5-Nucleotidase (dAMP), EC 3.1.3.5, 3.1.3.89
   dAMP(2-) + Water -> 2-deoxyadenosine + hydrogenphosphate  (cytoplasm)
   Genes: g.27741.CDS.682 or g.27741.CDS.1346
   Rhea 29374; KEGG R02088; MetaNetX MNXR102036

39. Deoxyadenosine Deaminase, EC 3.5.4.4
   2-deoxyadenosine + Water + proton -> Deoxyinosine + Ammonium  (cytoplasm)
   Genes: g.27741.CDS.1895
   Rhea 28193; KEGG R02556; MetaNetX MNXR97076

40. 5-Nucleotidase (AMP), EC 3.1.3.5
   AMP + Water -> Adenosine + hydrogenphosphate  (cytoplasm)
   Genes: g.27741.CDS.1346 or g.27741.CDS.682
   Rhea 29378; KEGG R00183; MetaNetX MNXR102037

41. Adenosine Kinase, EC 2.7.1.20, 2.7.1.74
   Adenosine + ATP -> ADP + AMP + proton  (cytoplasm)
   Genes: g.27741.CDS.1889
   Rhea 20827; KEGG R00185; MetaNetX MNXR95456

42. Nucleoside triphosphate tripolyhydrolase, EC 3.1.5.1
   dGTP + Water -> Deoxyguanosine + triphosphate(5-)  (cytoplasm)
   Genes: g.27741.CDS.1416
   MetaNetX MNXR69563

43. ATP:Deoxyguanosine 5-Phosphotransferase, EC 2.7.1.113
   ATP + Deoxyguanosine -> ADP + dGMP + proton  (cytoplasm)
   MetaNetX MNXR1527

44. 5-Nucleotidase (dGMP), EC 3.1.3.5, 3.1.3.89
   dGMP + Water -> Deoxyguanosine + hydrogenphosphate  (cytoplasm)
   Genes: g.27741.CDS.682 or g.27741.CDS.1346
   Rhea 29382; KEGG R01968; MetaNetX MNXR102038

45. adenylate kinase (Inorganic triphosphate), EC 2.7.4.3
   AMP + triphosphate(5-) <-> ADP + Diphosphate  (cytoplasm)
   Genes: g.27741.CDS.2714
   MetaNetX MNXR480

46. ribonucleoside-triphosphate reductase (ATP), EC 1.17.4.2
   ATP + Reduced thioredoxin -> dATP + Water + Oxidized thioredoxin  (cytoplasm)
   KEGG R02014; MetaNetX MNXR104070

47. Sulfate Adenylyltransferase, EC 2.7.7.4
   ATP + proton + sulfate -> 5-adenylyl sulfate(2-) + Diphosphate  (cytoplasm)
   Genes: 767029.3.771_13.peg
   KEGG R00529; MetaNetX MNXR104240

48. Thymidine Kinase (ATP:Thymidine), EC 2.7.1.145, 2.7.1.21
   ATP + Thymidine -> ADP + dTMP + proton  (cytoplasm)
   Genes: g.27741.CDS.1536
   KEGG R01567; MetaNetX MNXR104885

49. UMP Kinase, EC 2.7.4.14, 2.7.4.22, 2.7.4.4
   ATP + UMP <-> ADP + UDP  (cytoplasm)
   Genes: 767029.3.peg.1083
   KEGG R00158; MetaNetX MNXR105118

50. CTP Synthase (NH3), EC 6.3.4.2
   ATP + Ammonium + UTP -> ADP + CTP + 2 proton + hydrogenphosphate  (cytoplasm)
   Genes: g.27741.CDS.2591
   Rhea 16600; KEGG R00571; MetaNetX MNXR96944

51. dCTP deaminase, EC 3.5.4.13
   CTP + Water + proton -> Ammonium + UTP  (cytoplasm)
   Genes: g.27741.CDS.2880
   MetaNetX MNXR82167

52. Uridine triphosphate:AMP phosphotransferase, EC 2.7.4.10
   AMP + UTP <-> ADP + UDP  (cytoplasm)
   Genes: 767029.3.2172_17.peg
   MetaNetX MNXR73615

Genes: g.27741.CDS.2559, 767029.3.2172_17.peg, g.27741.CDS.2714, g.27741.CDS.2689, g.27741.CDS.1889, g.27741.CDS.2064, 767029.3.468.peg, g.27741.CDS.2591, g.27741.CDS.1900, g.27741.CDS.1895, g.27741.CDS.2880, g.27741.CDS.1043, g.27741.CDS.2359, g.27741.CDS.138, g.27741.CDS.1536, g.27741.CDS.1672, g.27741.CDS.2091, 767029.3.2028_17.peg, 767029.3.2087_17.peg, 767029.3.2088_17.peg, 767029.3.2073_19.peg, g.27741.CDS.1346, g.27741.CDS.682, g.27741.CDS.1416, 767029.3.771_13.peg, 767029.3.954_20.peg, 767029.3.peg.1083, g.27741.CDS.1830, g.27741.CDS.1037